A KEGG organism pathway
Organism: Deinococcus maricopensis (Prokaryotes > Bacteria > Deinococcota > Deinococcus)
Derived from the reference map by orthology, which does not show that the pathway is active here.

Reactions
* UDP-N-acetyl-alpha-D-glucosamine => UDP-N-acetyl-3-(1-carboxyvinyl)-D-glucosamine. Phosphoenolpyruvate + UDP-N-acetyl-alpha-D-glucosamine <=> UDP-N-acetyl-3-(1-carboxyvinyl)-D-glucosamine + Orthophosphate (R00660, EC 2.5.1.7). Catalysed by UDP-N-acetylglucosamine 1-carboxyvinyltransferase: Deima_1313.
* UDP-N-acetyl-3-(1-carboxyvinyl)-D-glucosamine => UDP-N-acetylmuramate. UDP-N-acetylmuramate + NAD+ <=> UDP-N-acetyl-3-(1-carboxyvinyl)-D-glucosamine + NADH + H+ (R03191, EC 1.3.1.98). Catalysed by UDP-N-acetylmuramate dehydrogenase: Deima_1647.
* UDP-N-acetylmuramate => UDP-N-acetylmuramoyl-L-alanine. ATP + UDP-N-acetylmuramate + L-Alanine <=> ADP + Orthophosphate + UDP-N-acetylmuramoyl-L-alanine (R03193, EC 6.3.2.8). Catalysed by UDP-N-acetylmuramate--alanine ligase: Deima_1648.
* UDP-N-acetylmuramoyl-L-alanine => UDP-N-acetylmuramoyl-L-alanyl-D-glutamate. ATP + UDP-N-acetylmuramoyl-L-alanine + D-Glutamate <=> ADP + Orthophosphate + UDP-N-acetylmuramoyl-L-alanyl-D-glutamate (R02783, EC 6.3.2.9). Catalysed by UDP-N-acetylmuramoylalanine--D-glutamate ligase: Deima_1651.
* UDP-N-acetylmuramoyl-L-alanyl-gamma-D-glutamyl-L-lysine + D-Alanyl-D-alanine => UDPMurNAc(oyl-L-Ala-D-gamma-Glu-L-Lys-D-Ala-D-Ala). ATP + UDP-N-acetylmuramoyl-L-alanyl-gamma-D-glutamyl-L-lysine + D-Alanyl-D-alanine <=> ADP + Orthophosphate + UDPMurNAc(oyl-L-Ala-D-gamma-Glu-L-Lys-D-Ala-D-Ala) (R04573, EC 6.3.2.10). Catalysed by UDP-N-acetylmuramoyl-tripeptide--D-alanyl-D-alanine ligase: Deima_1654.
* UDPMurNAc(oyl-L-Ala-D-gamma-Glu-L-Lys-D-Ala-D-Ala) + di-trans,poly-cis-Undecaprenyl phosphate => MurAc(oyl-L-Ala-D-gamma-Glu-L-Lys-D-Ala-D-Ala)-diphospho-undecaprenol. UDPMurNAc(oyl-L-Ala-D-gamma-Glu-L-Lys-D-Ala-D-Ala) + di-trans,poly-cis-Undecaprenyl phosphate <=> UMP + MurAc(oyl-L-Ala-D-gamma-Glu-L-Lys-D-Ala-D-Ala)-diphospho-undecaprenol (R05629, EC 2.7.8.13). Catalysed by phospho-N-acetylmuramoyl-pentapeptide-transferase: Deima_1652.
* MurAc(oyl-L-Ala-D-gamma-Glu-L-Lys-D-Ala-D-Ala)-diphospho-undecaprenol => Undecaprenyl-diphospho-N-acetylmuramoyl-(N-acetylglucosamine)-L-alanyl-gamma-D-glutamyl-L-lysyl-D-alanyl-D-alanine. MurAc(oyl-L-Ala-D-gamma-Glu-L-Lys-D-Ala-D-Ala)-diphospho-undecaprenol + UDP-N-acetyl-alpha-D-glucosamine <=> Undecaprenyl-diphospho-N-acetylmuramoyl-(N-acetylglucosamine)-L-alanyl-gamma-D-glutamyl-L-lysyl-D-alanyl-D-alanine + UDP (R05662, EC 2.4.1.227). Catalysed by UDP-N-acetylglucosamine--N-acetylmuramyl-(pentapeptide) pyrophosphoryl-undecaprenol N-acetylglucosamine transferase: Deima_1649.
* UDP-N-acetylmuramoyl-L-alanyl-D-glutamate => UDP-N-acetylmuramoyl-L-alanyl-gamma-D-glutamyl-meso-2,6-diaminopimelate. ATP + UDP-N-acetylmuramoyl-L-alanyl-D-glutamate + meso-2,6-Diaminoheptanedioate <=> ADP + Orthophosphate + UDP-N-acetylmuramoyl-L-alanyl-gamma-D-glutamyl-meso-2,6-diaminopimelate (R02788, EC 6.3.2.13). Catalysed by UDP-N-acetylmuramoyl-L-alanyl-D-glutamate--2,6-diaminopimelate ligase: Deima_2825.
* UDP-N-acetylmuramoyl-L-alanyl-gamma-D-glutamyl-meso-2,6-diaminopimelate + D-Alanyl-D-alanine => UDP-N-acetylmuramoyl-L-alanyl-D-glutamyl-6-carboxy-L-lysyl-D-alanyl-D-alanine. ATP + UDP-N-acetylmuramoyl-L-alanyl-gamma-D-glutamyl-meso-2,6-diaminopimelate + D-Alanyl-D-alanine <=> ADP + Orthophosphate + UDP-N-acetylmuramoyl-L-alanyl-D-glutamyl-6-carboxy-L-lysyl-D-alanyl-D-alanine (R04617, EC 6.3.2.10). Catalysed by UDP-N-acetylmuramoyl-tripeptide--D-alanyl-D-alanine ligase: Deima_1654.
* UDP-N-acetylmuramoyl-L-alanyl-D-glutamyl-6-carboxy-L-lysyl-D-alanyl-D-alanine + di-trans,poly-cis-Undecaprenyl phosphate => Undecaprenyl-diphospho-N-acetylmuramoyl-L-alanyl-D-glutamyl-meso-2,6-diaminopimeloyl-D-alanyl-D-alanine. UDP-N-acetylmuramoyl-L-alanyl-D-glutamyl-6-carboxy-L-lysyl-D-alanyl-D-alanine + di-trans,poly-cis-Undecaprenyl phosphate <=> UMP + Undecaprenyl-diphospho-N-acetylmuramoyl-L-alanyl-D-glutamyl-meso-2,6-diaminopimeloyl-D-alanyl-D-alanine (R05630, EC 2.7.8.13). Catalysed by phospho-N-acetylmuramoyl-pentapeptide-transferase: Deima_1652.
* Undecaprenyl-diphospho-N-acetylmuramoyl-L-alanyl-D-glutamyl-meso-2,6-diaminopimeloyl-D-alanyl-D-alanine => Undecaprenyl-diphospho-N-acetylmuramoyl-(N-acetylglucosamine)-L-alanyl-D-glutamyl-meso-2,6-diaminopimeloyl-D-alanyl-D-alanine. Undecaprenyl-diphospho-N-acetylmuramoyl-L-alanyl-D-glutamyl-meso-2,6-diaminopimeloyl-D-alanyl-D-alanine + UDP-N-acetyl-alpha-D-glucosamine <=> Undecaprenyl-diphospho-N-acetylmuramoyl-(N-acetylglucosamine)-L-alanyl-D-glutamyl-meso-2,6-diaminopimeloyl-D-alanyl-D-alanine + UDP (R05032, EC 2.4.1.227). Catalysed by UDP-N-acetylglucosamine--N-acetylmuramyl-(pentapeptide) pyrophosphoryl-undecaprenol N-acetylglucosamine transferase: Deima_1649.
* UDP-N-acetyl-3-(1-carboxyvinyl)-D-glucosamine => UDP-N-acetylmuramate. UDP-N-acetylmuramate + NADP+ <=> UDP-N-acetyl-3-(1-carboxyvinyl)-D-glucosamine + NADPH + H+ (R03192, EC 1.3.1.98). Catalysed by UDP-N-acetylmuramate dehydrogenase: Deima_1647.
* D-Alanine <=> D-Alanyl-D-alanine. ATP + 2 D-Alanine <=> ADP + Orthophosphate + D-Alanyl-D-alanine (R01150, EC 6.3.2.4). Catalysed by D-alanine-D-alanine ligase: Deima_2854.
* di-trans,poly-cis-Undecaprenyl diphosphate => di-trans,poly-cis-Undecaprenyl phosphate. di-trans,poly-cis-Undecaprenyl diphosphate + H2O <=> di-trans,poly-cis-Undecaprenyl phosphate + Orthophosphate (R05627, EC 3.6.1.27). Catalysed by undecaprenyl-diphosphatase: Deima_1918.

Other genes on the map
* Deima_1116: glycosyl transferase family 51 [K05366; EC 2.4.99.28, 3.4.16.4]
* Deima_1003: glycosyl transferase family 51 [K05366; EC 2.4.99.28, 3.4.16.4]
* Deima_1064: Peptidoglycan glycosyltransferase [K05366; EC 2.4.99.28, 3.4.16.4]
* Deima_2374: Peptidoglycan glycosyltransferase [K05515; EC 3.4.16.4]
* Deima_2078: Peptidoglycan glycosyltransferase [K03587; EC 3.4.16.4]
* Deima_1340: D-alanyl-D-alaninecarboxypeptidase/D-alanyl-D-al anine-endopeptidase [K07259; EC 3.4.16.4, 3.4.21.-]

Name of this pathway: Peptidoglycan biosynthesis - Deinococcus maricopensis
KEGG pathway dmr00550
Class: Metabolism > Glycan biosynthesis and metabolism
